Organism: Arenibacter aquaticus. Proteins placed by automatic annotation (unreviewed entries).

Sub-pathway: L-lactaldehyde and glycerone phosphate from L-fucose
Step 1 of 3: L-fucose isomerase (EC 5.3.1.25). Genes: fucI (EHW67_02045, A0A430K8J5)
  L-fucose = L-fuculose [RHEA:17233]

Pathway: L-fucose degradation (carbohydrate degradation) in Arenibacter aquaticus.
